Nitrotoluene degradation - Shewanella putrefaciens CN-32
KEGG pathway spc00633
Organism: Shewanella putrefaciens CN-32 (Prokaryotes > Bacteria > other Gammaproteobacteria > Shewanella)
Genes are placed on KEGG's reference pathway by orthology. The organism may not use every step.
Class: Metabolism > Xenobiotics biodegradation and metabolism

## Reactions
Trinitrotoluene => 4-Hydroxylamino-2,6-dinitrotoluene. Trinitrotoluene + 2 NADPH + 2 H+ <=> 4-Hydroxylamino-2,6-dinitrotoluene + 2 NADP+ + H2O (R08014, EC 1.-.-.-). Catalysed by nitroreductase / dihydropteridine reductase: Sputcn32_3034; N-ethylmaleimide reductase: Sputcn32_2720.
Trinitrotoluene => 4-Hydroxylamino-2,6-dinitrotoluene. Trinitrotoluene + 2 NADH + 2 H+ <=> 4-Hydroxylamino-2,6-dinitrotoluene + 2 NAD+ + H2O (R08017, EC 1.-.-.-). Catalysed by nitroreductase / dihydropteridine reductase: Sputcn32_3034; N-ethylmaleimide reductase: Sputcn32_2720.
Trinitrotoluene => 2-Hydroxylamino-4,6-dinitrotoluene. Trinitrotoluene + 2 NADH + 2 H+ <=> 2-Hydroxylamino-4,6-dinitrotoluene + 2 NAD+ + H2O (R08042, EC 1.-.-.-). Catalysed by nitroreductase / dihydropteridine reductase: Sputcn32_3034; N-ethylmaleimide reductase: Sputcn32_2720.
